Organism: Chenopodium quinoa
Source: MapMan bin assignment (PLAZA 5.0)

Platform ATPase component (12):
AUR62004738, AUR62026909, AUR62040576, LOC110686107, LOC110688080, LOC110688082, LOC110690127, LOC110700359, LOC110721789, LOC110724950, LOC110733205, LOC110733973

Component (6):
AUR62010379, LOC110688392, LOC110689554, LOC110705187, AUR62040653, LOC110684029

Component (2):
- AUR62043003
- AUR62034024

MapMan bin: Protein homeostasis > ubiquitin-proteasome system > membrane-associated protein degradation > CDC48-NPL4-UFD1 chaperone complex
Identifier: 19.2.4.1
Parent bin: Protein homeostasis > ubiquitin-proteasome system > membrane-associated protein degradation
Child terms with annotated genes: Protein homeostasis > ubiquitin-proteasome system > membrane-associated protein degradation > CDC48-NPL4-UFD1 chaperone complex > platform ATPase component CDC48 (12); Protein homeostasis > ubiquitin-proteasome system > membrane-associated protein degradation > CDC48-NPL4-UFD1 chaperone complex > component UFD1 (6); Protein homeostasis > ubiquitin-proteasome system > membrane-associated protein degradation > CDC48-NPL4-UFD1 chaperone complex > component NPL4 (2)
